DUMP biosynthesis in Emcibacter nanhaiensis

Class: Pyrimidine metabolism. Proteins placed by automatic annotation (unreviewed entries).

Sub-pathway: dUMP from dCTP (dUTP route)
Step 1 of 2: dCTP deaminase (EC 3.5.4.13). Genes: dcd (FIV46_13690, A0A501PES7)
  dCTP + H2O + H(+) = dUTP + NH4(+) [RHEA:22680]
Step 2 of 2: dUTP diphosphatase (EC 3.6.1.23). Genes: dut (FIV46_04600, A0A501PNZ4)
  dUTP + H2O = dUMP + diphosphate + H(+) [RHEA:10248]
